A KEGG organism pathway
Organism: Sphingobium sp. TKS (Prokaryotes > Bacteria > Alphaproteobacteria > Sphingobium)
The steps and any description are KEGG's general ones. This genome's genes are matched to them by orthology.

Genes:
  secY (K426_19640): preprotein translocase subunit SecY [K03076]
  K426_16340: preprotein translocase subunit SecE [K03073]
  K426_15750: preprotein translocase subunit SecG [K03075]
  secD (K426_02590): preprotein translocase subunit SecD [K03072]
  K426_02595: protein-export membrane protein SecF [K03074]
  K426_02585: preprotein translocase subunit YajC [K03210]
  K426_17805: membrane protein insertase [K03217]
  K426_12540: preprotein translocase subunit SecA [K03070; EC 7.4.2.8]
  K426_17730: protein-export protein secB [K03071]
  K426_05990: signal recognition particle protein [K03106; EC 3.6.5.4]
  K426_05965: signal recognition particle-docking protein FtsY [K03110]
  tatA (K426_16685): twin arginine translocase protein A [K03116]
  K426_16680: twin-arginine translocation protein TatB subunit [K03117]
  K426_16675: Sec-independent protein translocase subunit TatC [K03118]
  K426_03915: signal peptidase I [K03100; EC 3.4.21.89]
  K426_13270: signal peptidase I [K03100; EC 3.4.21.89]
  K426_14405: lipoprotein signal peptidase [K03101; EC 3.4.23.36]

The pathway described above: Protein export - Sphingobium sp. TKS
KEGG pathway spht03060
Class: Genetic Information Processing > Folding, sorting and degradation
